MapMan bin: Protein modification > phosphorylation > protein serine/threonine phosphatase superfamily > PPP Fe-Zn-dependent phosphatase families > PP2A-class  phosphatase complexes > scaffold component A
Species: Actinidia chinensis
Database: MapMan bin assignment (PLAZA 5.0)
Identifier: 18.4.25.1.2.1
Parent bin: Protein modification > phosphorylation > protein serine/threonine phosphatase superfamily > PPP Fe-Zn-dependent phosphatase families > PP2A-class  phosphatase complexes

Genes assigned to this bin (5):
- Actinidia02551
- Actinidia14869
- Actinidia16634
- Actinidia16635
- Actinidia39822
